Peptidoglycan biosynthesis in Modicisalibacter ilicicola DSM 19980

Class: Cell wall biogenesis. Proteins placed by automatic annotation (unreviewed entries).

Member: D-alanine--D-alanine ligase (EC 6.3.2.4). Genes: ddl (SAMN02745148_02788, A0A1M5C5J1)
  2 D-alanine + ATP = D-alanyl-D-alanine + ADP + phosphate + H(+) [RHEA:11224]
Member: UDP-N-acetylmuramate dehydrogenase (EC 1.3.1.98). Genes: murB (SAMN02745148_02883, A0A1M5CBU8)
  UDP-N-acetyl-alpha-D-muramate + NADP(+) = UDP-N-acetyl-3-O-(1-carboxyvinyl)-alpha-D-glucosamine + NADPH + H(+) [RHEA:12248]
Member: glutamate racemase (EC 5.1.1.3). Genes: murI (SAMN02745148_01647, A0A1M4YB85)
  L-glutamate = D-glutamate [RHEA:12813]
Member: UDP-N-acetylmuramoyl-L-alanine--D-glutamate ligase (EC 6.3.2.9). Genes: murD (SAMN02745148_02792, A0A1M5C5R1)
  UDP-N-acetyl-alpha-D-muramoyl-L-alanine + D-glutamate + ATP = UDP-N-acetyl-alpha-D-muramoyl-L-alanyl-D-glutamate + ADP + phosphate + H(+) [RHEA:16429]
Member: UDP-N-acetylglucosamine 1-carboxyvinyltransferase (EC 2.5.1.7). Genes: murA (SAMN02745148_02818, A0A1M5C7I2)
  phosphoenolpyruvate + UDP-N-acetyl-alpha-D-glucosamine = UDP-N-acetyl-3-O-(1-carboxyvinyl)-alpha-D-glucosamine + phosphate [RHEA:18681]
Member: UDP-N-acetylmuramate--L-alanine ligase (EC 6.3.2.8). Genes: murC (SAMN02745148_02789, A0A1M5C6I9)
  UDP-N-acetyl-alpha-D-muramate + L-alanine + ATP = UDP-N-acetyl-alpha-D-muramoyl-L-alanine + ADP + phosphate + H(+) [RHEA:23372]
Member: UDP-N-acetylmuramoyl-L-alanyl-D-glutamate--2,6-diaminopimelate ligase (EC 6.3.2.13). Genes: murE (SAMN02745148_02795, A0A1M5C643)
  UDP-N-acetyl-alpha-D-muramoyl-L-alanyl-D-glutamate + meso-2,6-diaminopimelate + ATP = UDP-N-acetyl-alpha-D-muramoyl-L-alanyl-gamma-D-glutamyl-meso-2,6-diaminopimelate + ADP + phosphate + H(+) [RHEA:23676]
Member: peptidoglycan glycosyltransferase (EC 2.4.99.28). Genes: mtgA (SAMN02745148_00570, A0A1M4UB55), SAMN02745148_00828 (A0A1M4V1Z4), mrdB (SAMN02745148_02689, A0A1M5BU89), ftsW (SAMN02745148_02791, A0A1M5C5Q1)
  [GlcNAc-(1->4)-Mur2Ac(oyl-L-Ala-gamma-D-Glu-L-Lys-D-Ala-D-Ala)](n)-di-trans,octa-cis-undecaprenyl diphosphate + beta-D-GlcNAc-(1->4)-Mur2Ac(oyl-L-Ala-gamma-D-Glu-L-Lys-D-Ala-D-Ala)-di-trans,octa-cis-undecaprenyl diphosphate = [GlcNAc-(1->4)-Mur2Ac(oyl-L-Ala-gamma-D-Glu-L-Lys-D-Ala-D-Ala)](n+1)-di-trans,octa-cis-undecaprenyl diphosphate + di-trans,octa-cis-undecaprenyl diphosphate + H(+) [RHEA:23708]
Member: UDP-N-acetylmuramoyl-tripeptide--D-alanyl-D-alanine ligase (EC 6.3.2.10). Genes: murF (SAMN02745148_02794, A0A1M5C676)
  D-alanyl-D-alanine + UDP-N-acetyl-alpha-D-muramoyl-L-alanyl-gamma-D-glutamyl-meso-2,6-diaminopimelate + ATP = UDP-N-acetyl-alpha-D-muramoyl-L-alanyl-gamma-D-glutamyl-meso-2,6-diaminopimeloyl-D-alanyl-D-alanine + ADP + phosphate + H(+) [RHEA:28374]
Member: phospho-N-acetylmuramoyl-pentapeptide-transferase (EC 2.7.8.13). Genes: mraY (SAMN02745148_02793, A0A1M5C657)
  UDP-N-acetyl-alpha-D-muramoyl-L-alanyl-gamma-D-glutamyl-meso-2,6-diaminopimeloyl-D-alanyl-D-alanine + di-trans,octa-cis-undecaprenyl phosphate = di-trans,octa-cis-undecaprenyl diphospho-N-acetyl-alpha-D-muramoyl-L-alanyl-D-glutamyl-meso-2,6-diaminopimeloyl-D-alanyl-D-alanine + UMP [RHEA:28386]
Member: undecaprenyldiphospho-muramoylpentapeptide beta-N-acetylglucosaminyltransferase (EC 2.4.1.227). Genes: murG (SAMN02745148_02790, A0A1M5C5Z1)
  di-trans,octa-cis-undecaprenyl diphospho-N-acetyl-alpha-D-muramoyl-L-alanyl-D-glutamyl-meso-2,6-diaminopimeloyl-D-alanyl-D-alanine + UDP-N-acetyl-alpha-D-glucosamine = di-trans,octa-cis-undecaprenyl diphospho-[N-acetyl-alpha-D-glucosaminyl-(1->4)]-N-acetyl-alpha-D-muramoyl-L-alanyl-D-glutamyl-meso-2,6-diaminopimeloyl-D-alanyl-D-alanine + UDP + H(+) [RHEA:31227]
Other members. Genes: SAMN02745148_00313 (A0A1M4T2D8), SAMN02745148_02659 (A0A1M5BRY9), SAMN02745148_02661 (A0A1M5BS02), mrdA (SAMN02745148_02690, A0A1M5BUL3), SAMN02745148_02686 (A0A1M5BUU7), ftsI (SAMN02745148_02796, A0A1M5C689), SAMN02745148_02939 (A0A1M5CJ67), SAMN02745148_03093 (A0A1M5D0C2), murJ (SAMN02745148_03201, A0A1M5DE62)
